1-deoxy-D-xylulose 5-phosphate biosynthesis in Cutibacterium avidum ATCC 25577

Class: Metabolic intermediate biosynthesis. Proteins placed by automatic annotation (unreviewed entries).

Sub-pathway: 1-deoxy-D-xylulose 5-phosphate from D-glyceraldehyde 3-phosphate and pyruvate
Step 1 of 1: 1-deoxy-D-xylulose-5-phosphate synthase (EC 2.2.1.7). Genes: dxs (HMPREF9153_1890, G4CZL8)
  D-glyceraldehyde 3-phosphate + pyruvate + H(+) = 1-deoxy-D-xylulose 5-phosphate + CO2 [RHEA:12605]
